16bestgem Desmarestia herbacea MALE: pheomelanin biosynthesis
Organism: Desmarestia herbacea
7 reactions and 2 genes.

- L-tyrosine + dioxygen -> dopaquinone + H2O in the cytosol. L-Tyrosine,L-dopa:oxygen oxidoreductase, encoded by (D_herbacea_M_contig19_4454_1) or (D_herbacea_M_contig520_12263_1).
- dopaquinone + L-cysteine -> 5-S-cysteinyldopa in the cytosol. R08848, no gene assigned.
- 5-S-cysteinyldopa + dopaquinone -> 5-S-cysteinyldopaquinone + L-dopa in the cytosol. RXN-18895, no gene assigned.
- 5-S-cysteinyldopaquinone -> 7-[(2S)-2-amino-2-carboxylatoethyl]-5-hydroxy-2H-1,4-benzothiazine-3-carboxylate + H2O + H+ in the cytosol. RXN-18896, no gene assigned.
- 2-S-cysteinyldopa + dopaquinone -> 2-S-cysteinyldopaquinone + L-dopa in the cytosol. RXN-18894, no gene assigned.
- 2-S-cysteinyldopaquinone -> 8-[(2S)-2-amino-2-carboxylatoethyl]-5-hydroxy-2H-1,4-benzothiazine-3-carboxylate + H2O + H+ in the cytosol. RXN-18897, no gene assigned.
- dopaquinone + L-cysteine -> 2-S-cysteinyldopa in the cytosol. RXN-18899, no gene assigned.

Genes: D_herbacea_M_contig19_4454_1, D_herbacea_M_contig520_12263_1